Biotin biosynthesis II

Organism: Juglans regia
Source: Plant Reactome R-JRE-1119610; GO: biotin biosynthetic process (GO:0009102)

Inferred computationally, by protein orthology, from the curated rice pathway; names of forms and residue numbers follow that pathway's proteins.

Part of: Cofactor biosyntheses

Steps in order:

1. 8-amino-7-oxononanoate synthase
Reaction: pimeloyl-CoA + L-Ala -> 7-keto-8-aminopelargonate + CO2 + CoA-SH
Compartment: cytosol
Enzyme or catalyst: 8-amino-7-oxononanoate synthase, 8-amino-7-oxononanoate synthase activity (EC 2.3.1.47)
Where:
  L-Ala = L-alanine zwitterion
  7-keto-8-aminopelargonate = 8-amino-7-oxononanoic acid
  CoA-SH = coenzyme A(4-)
  8-amino-7-oxononanoate synthase = any of LOC109004432, Homologues of Threonine aldolase, LOC108999641
  Homologues of Threonine aldolase = any of Jr_Scaffold_644_00010, Jr_Scaffold_682_00020, Jr11_10200, Jr_Scaffold_682_00030, Jr_Scaffold_682_00010
Followed by: step 2

2. adenosylmethionine--8-amino-7-oxononanoate aminotransferase
Reaction: 7-keto-8-aminopelargonate + AdoMet -> S-adenosyl-4-methylthio-2-oxobutanoate + 7,8-diaminopelargonate
Compartment: cytosol
Enzyme or catalyst: adenosylmethionine--8-amino-7-oxononanoate transaminase, S-adenosyl-L-methionine:8-amino-7-oxononanoate transaminase activity (EC 2.6.1.62)
Where:
  AdoMet = S-adenosyl-L-methionine zwitterion
  S-adenosyl-4-methylthio-2-oxobutanoate = S-adenosyl-4-methylthio-2-oxobutanoic acid
  7,8-diaminopelargonate = 7,8-diaminononanoic acid
  adenosylmethionine--8-amino-7-oxononanoate transaminase = any of LOC109010285, Homologues of aminotransferase (LOC_OS05G39770.1), Homologues of aminotransferase (LOC_OS03G21960.1), Homologues of aminotransferase (LOC_OS03G44150), Homologues of aminotransferase (LOC_OS08G14770.1)
  Homologues of aminotransferase (LOC_OS05G39770.1) = any of LOC108996966, Jr14_08000, Jr04_00920, Jr03_26640, LOC108985282, Jr03_26630, LOC108990021
  Homologues of aminotransferase (LOC_OS03G21960.1) = any of LOC108996966, Jr14_08000, Jr04_00920, LOC108985282, Jr03_26630, LOC108990021
  Homologues of aminotransferase (LOC_OS03G44150) = any of LOC109011059, LOC108990262
  Homologues of aminotransferase (LOC_OS08G14770.1) = any of Jr11_25020, Jr11_25010

3. biotin synthase
Reaction: a sulfurated sulfur donor + a sulfur donor + dethiobiotin -> an unsulfurated sulfur acceptor + 9-mercaptodethiobiotin
Compartment: cytosol
Enzyme or catalyst: LOC109008739, biotin synthase activity (EC 2.8.1.6)
Followed by: step 4

4. biotin synthase
Reaction: 9-mercaptodethiobiotin -> Btn
Compartment: cytosol
Enzyme or catalyst: LOC109008739, biotin synthase activity (EC 2.8.1.6)
Where:
  Btn = biotin

Participating genes (20): Jr03_26630, Jr03_26640, Jr04_00920, Jr11_10200, Jr11_25010, Jr11_25020, Jr14_08000, Jr_Scaffold_644_00010, Jr_Scaffold_682_00010, Jr_Scaffold_682_00020, Jr_Scaffold_682_00030, LOC108985282, LOC108990021, LOC108990262, LOC108996966, LOC108999641, LOC109004432, LOC109008739, LOC109010285, LOC109011059